# Protein homeostasis > ubiquitin-proteasome system > ubiquitin-fold protein conjugation > SUMO conjugation (sumoylation) > SUMO conjugation E2 enzyme (SCE1)

Organism: Triticum turgidum
Source: MapMan bin assignment (PLAZA 5.0)

Genes assigned to this bin (6):
10D10, TRITD1Av1G130430, TRITD1Bv1G125660, TRITD2Av1G233500, TRITD2Bv1G195540, TRITD5Av1G245520

Identifier: 19.2.2.2.3
Parent bin: Protein homeostasis > ubiquitin-proteasome system > ubiquitin-fold protein conjugation > SUMO conjugation (sumoylation)
